Organism: Homo sapiens
Evidence: text mining, prediction, high-throughput screens or automatic expansion of pathway diagrams; not curated as such by hand

Text-mined or predicted regulation:
1. Transcription factors without a cited paper, each regulates transcription of [this gene product]: ADNP, BHLHE22, GFI1B, NR2F1, PBX2, PKNOX1, ZKSCAN1 [ReMap, DoRothEA confidence D]; CEBPA, CTCF, E2F1, EGR1, FOS, HNF4A, MITF, STAT1, TFAP2C [PAZAR, DoRothEA confidence D]; EP300, NANOG [ENCODE-distal]; ZNF263 [PAZAR, ReMap, DoRothEA confidence B]

Target: PACSIN1
Identifier: Q9BY11
Protein name: Protein kinase C and casein kinase substrate in neurons protein 1